Organism: Actinocorallia herbida. Proteins placed by automatic annotation (unreviewed entries).

Sub-pathway: 2-oxobutanoate from L-threonine
Step 1 of 1: threonine ammonia-lyase (EC 4.3.1.19). Genes: EDD29_0275 (A0A3N1CN97)
  L-threonine = 2-oxobutanoate + NH4(+) [RHEA:22108]

Sub-pathway: 2-oxobutanoate from pyruvate
Step 1 of 3: (R)-citramalate synthase (EC 2.3.3.21). Genes: EDD29_0818 (A0A3N1CPT1)
  pyruvate + acetyl-CoA + H2O = (3R)-citramalate + CoA + H(+) [RHEA:19045]

Sub-pathway: L-isoleucine from 2-oxobutanoate
Step 1 of 4: acetolactate synthase (EC 2.2.1.6). Genes: EDD29_0802 (A0A3N1CPQ3), EDD29_0801 (A0A3N1CQ31)
  2 pyruvate + H(+) = (2S)-2-acetolactate + CO2 [RHEA:25249]
Step 2 of 4: ketol-acid reductoisomerase (NADP(+)) (EC 1.1.1.86); ketol-acid reductoisomerase [NAD(P)(+)] (EC 1.1.1.383). Genes: ilvC (EDD29_0803, A0A3N1CPQ7)
  (2R)-2,3-dihydroxy-3-methylbutanoate + NADP(+) = (2S)-2-acetolactate + NADPH + H(+) [RHEA:22068]
  (2R,3R)-2,3-dihydroxy-3-methylpentanoate + NADP(+) = (S)-2-ethyl-2-hydroxy-3-oxobutanoate + NADPH + H(+) [RHEA:13493]
Step 3 of 4: dihydroxy-acid dehydratase (EC 4.2.1.9). Genes: ilvD (EDD29_7209, A0A3N1D7L0)
  (2R)-2,3-dihydroxy-3-methylbutanoate = 3-methyl-2-oxobutanoate + H2O [RHEA:24809]
  (2R,3R)-2,3-dihydroxy-3-methylpentanoate = (S)-3-methyl-2-oxopentanoate + H2O [RHEA:27694]
Step 4 of 4: branched-chain-amino-acid transaminase (EC 2.6.1.42). Genes: EDD29_0817 (A0A3N1CRJ7)
  L-isoleucine + 2-oxoglutarate = (S)-3-methyl-2-oxopentanoate + L-glutamate [RHEA:24801]
  L-valine + 2-oxoglutarate = 3-methyl-2-oxobutanoate + L-glutamate [RHEA:24813]
  L-leucine + 2-oxoglutarate = 4-methyl-2-oxopentanoate + L-glutamate [RHEA:18321]

Pathway: L-isoleucine biosynthesis (amino-acid biosynthesis) in Actinocorallia herbida.
